One subsystem of EMBL GEMs Chryseobacterium arachidis DSM 27619, a genome-scale metabolic model of Chryseobacterium arachidis DSM 27619: 3 reactions and 1 gene.
The model file names no subsystems; reactions are grouped by the subsystem or pathway that their identifiers have in BiGG, VMH, KEGG or MetaCyc, so a group may be only a fragment of its pathway.

reaction | equation | compartment | EC | gene rule | PMID
Palmitoyl CoA desaturase  n C160CoA   n C161CoA | H+ + NADPH + O2 + Palmitoyl-CoA (n-C16:0CoA) => 2 H2O + Hexadecenoyl-CoA (n-C16:1CoA) + NADP+ | cytosol | 1.14.19.1 | WP_072960940.1 | -
Stearoyl CoA desaturase  n C180CoA   n C181CoA | H+ + NADPH + O2 + Stearoyl-CoA (n-C18:0CoA) => 2 H2O + NADP+ + Octadecenoyl-CoA (n-C18:1CoA) | cytosol | 1.14.19.1 | WP_072960940.1 | -
FAS200 | 3 H+ + Malonyl-CoA + 2 NADPH + Octadecanoate (n-C18:0) => CO2 + CoA + H2O + 2 NADP+ + Arachidic acid | cytosol | - | - | -

Subsystem: Fatty Acid Metabolism